One subsystem of Photobacterium_phosphoreum_A12_bc58_testmultiplegenomes (TheMEMOLab/SalmonMicrobialGenomeAtlas_SMGA), a genome-scale metabolic model of Photobacterium phosphoreum: 14 reactions and 12 genes.

1. Erythrose 4-phosphate dehydrogenase, EC 1.2.1.72
   D-Erythrose 4-phosphate + H2O + NAD+ <-> 4-Phospho-D-erythronate + 2 H+ + NADH  (cytosol)
   Genes: Photobacterium_phosphoreum_A12_bc58__testmultiplegenomes.RAST.CDS.101

2. Erythronate 4-phosphate (4per) dehydrogenase, EC 1.1.1.290
   4-Phospho-D-erythronate + NAD+ <-> H+ + NADH + 2-Oxo-3-hydroxy-4-phosphobutanoate  (cytosol)
   Genes: Photobacterium_phosphoreum_A12_bc58__testmultiplegenomes.RAST.CDS.3097

3. O-Phospho-4-hydroxy-L-threonine:2-oxoglutarate aminotransferase, EC 2.6.1.52
   L-glutamate + 2-Oxo-3-hydroxy-4-phosphobutanoate <-> 2-Oxoglutarate + O-Phospho-4-hydroxy-L-threonine  (cytosol)
   Genes: Photobacterium_phosphoreum_A12_bc58__testmultiplegenomes.RAST.CDS.1823

4. 4-Hydroxy-L-threonine synthase, EC 4.2.3, 4.2.3.1
   H2O + O-Phospho-4-hydroxy-L-threonine -> 4-Hydroxy-L-threonine + phosphate  (cytosol)
   Genes: Photobacterium_phosphoreum_A12_bc58__testmultiplegenomes.RAST.CDS.1131

5. NAD-dependent threonine 4-phosphate dehydrogenase
   NAD+ + O-Phospho-4-hydroxy-L-threonine <-> 2-Amino-3-oxo-4-phosphonooxybutyrate + H+ + NADH  (cytosol)
   Genes: Photobacterium_phosphoreum_A12_bc58__testmultiplegenomes.RAST.CDS.974 or Photobacterium_phosphoreum_A12_bc58__testmultiplegenomes.RAST.CDS.973 or Photobacterium_phosphoreum_A12_bc58__testmultiplegenomes.RAST.CDS.975

6. 4-(phosphonooxy)threonine:NAD oxidoreductase
   NAD+ + O-Phospho-4-hydroxy-L-threonine <-> 3-Amino-2-oxopropyl phosphate + CO2 + NADH  (cytosol)
   Genes: Photobacterium_phosphoreum_A12_bc58__testmultiplegenomes.RAST.CDS.974 or Photobacterium_phosphoreum_A12_bc58__testmultiplegenomes.RAST.CDS.973 or Photobacterium_phosphoreum_A12_bc58__testmultiplegenomes.RAST.CDS.975

7. pyridoxine 5-phosphate synthase
   3-Amino-2-oxopropyl phosphate + 1-deoxy-D-xylulose 5-phosphate -> 2 H2O + H+ + Pyridoxine 5-phosphate + phosphate  (cytosol)
   Genes: Photobacterium_phosphoreum_A12_bc58__testmultiplegenomes.RAST.CDS.61 or Photobacterium_phosphoreum_A12_bc58__testmultiplegenomes.RAST.CDS.62

8. Pyridoxine 5-Phosphate Oxidase
   O2 + Pyridoxine 5-phosphate -> Hydrogen peroxide + Pyridoxal 5-phosphate  (cytosol)
   Genes: Photobacterium_phosphoreum_A12_bc58__testmultiplegenomes.RAST.CDS.4036

9. Pyridoxal 5-Phosphate Phosphatase, EC 3.1.3.74
   H2O + Pyridoxal 5-phosphate -> phosphate + Pyridoxal  (cytosol)
   Genes: Photobacterium_phosphoreum_A12_bc58__testmultiplegenomes.RAST.CDS.526

10. Pyridoxal Kinase, EC 2.7.1.35
   ATP + Pyridoxal -> ADP + H+ + Pyridoxal 5-phosphate  (cytosol)
   Genes: Photobacterium_phosphoreum_A12_bc58__testmultiplegenomes.RAST.CDS.3806

11. pyridoxine 5-phosphate oxidase (anaerboic
   NAD+ + Pyridoxine 5-phosphate -> H+ + NADH + Pyridoxal 5-phosphate  (cytosol)

12. Pyridoxamine Kinase, EC 2.7.1.35
   ATP + Pyridoxamine -> ADP + H+ + Pyridoxamine 5-phosphate  (cytosol)
   Genes: Photobacterium_phosphoreum_A12_bc58__testmultiplegenomes.RAST.CDS.3806

13. Pyridoxamine 5-Phosphate Oxidase
   H2O + O2 + Pyridoxamine 5-phosphate -> Hydrogen peroxide + Ammonium + Pyridoxal 5-phosphate  (cytosol)
   Genes: Photobacterium_phosphoreum_A12_bc58__testmultiplegenomes.RAST.CDS.4036

14. Pyridoxine Kinase, EC 2.7.1.35
   ATP + Pyridoxine -> ADP + H+ + Pyridoxine 5-phosphate  (cytosol)
   Genes: Photobacterium_phosphoreum_A12_bc58__testmultiplegenomes.RAST.CDS.3806

Genes: Photobacterium_phosphoreum_A12_bc58__testmultiplegenomes.RAST.CDS.1131, Photobacterium_phosphoreum_A12_bc58__testmultiplegenomes.RAST.CDS.101, Photobacterium_phosphoreum_A12_bc58__testmultiplegenomes.RAST.CDS.1823, Photobacterium_phosphoreum_A12_bc58__testmultiplegenomes.RAST.CDS.4036, Photobacterium_phosphoreum_A12_bc58__testmultiplegenomes.RAST.CDS.61, Photobacterium_phosphoreum_A12_bc58__testmultiplegenomes.RAST.CDS.62, Photobacterium_phosphoreum_A12_bc58__testmultiplegenomes.RAST.CDS.3097, Photobacterium_phosphoreum_A12_bc58__testmultiplegenomes.RAST.CDS.974, Photobacterium_phosphoreum_A12_bc58__testmultiplegenomes.RAST.CDS.973, Photobacterium_phosphoreum_A12_bc58__testmultiplegenomes.RAST.CDS.975, Photobacterium_phosphoreum_A12_bc58__testmultiplegenomes.RAST.CDS.3806, Photobacterium_phosphoreum_A12_bc58__testmultiplegenomes.RAST.CDS.526

Subsystem: Vitamin B6 metabolism